L-tryptophan biosynthesis in Actinomadura montaniterrae

Class: Amino-acid biosynthesis. Proteins placed by automatic annotation (unreviewed entries).

Sub-pathway: L-tryptophan from chorismate
Step 1 of 5: anthranilate synthase (EC 4.1.3.27). Genes: F9B16_44805 (A0A6L3VFZ1)
  chorismate + L-glutamine = anthranilate + pyruvate + L-glutamate + H(+) [RHEA:21732]
Step 2 of 5: anthranilate phosphoribosyltransferase (EC 2.4.2.18). Genes: trpD (F9B16_34575, A0A6L3VL81)
  N-(5-phospho-beta-D-ribosyl)anthranilate + diphosphate = 5-phospho-alpha-D-ribose 1-diphosphate + anthranilate [RHEA:11768]
Step 4 of 5: indole-3-glycerol-phosphate synthase (EC 4.1.1.48). Genes: trpC (F9B16_38570, A0A6L3VGT8)
  1-(2-carboxyphenylamino)-1-deoxy-D-ribulose 5-phosphate + H(+) = (1S,2R)-1-C-(indol-3-yl)glycerol 3-phosphate + CO2 + H2O [RHEA:23476]
Step 5 of 5: tryptophan synthase (EC 4.2.1.20). Genes: trpA (F9B16_38560, A0A6L3VPJ8), trpB (F9B16_38565, A0A6L3VQH5)
  (1S,2R)-1-C-(indol-3-yl)glycerol 3-phosphate + L-serine = D-glyceraldehyde 3-phosphate + L-tryptophan + H2O [RHEA:10532]
